Organism: Nocardioides albertanoniae. Proteins placed by automatic annotation (unreviewed entries).

Sub-pathway: L-cysteine from L-homocysteine and L-serine
Step 1 of 2: cystathionine beta-synthase (EC 4.2.1.22). Genes: FB381_3845 (A0A543ABD8)
  L-homocysteine + L-serine = L,L-cystathionine + H2O [RHEA:10112]

Pathway: L-cysteine biosynthesis (amino-acid biosynthesis) in Nocardioides albertanoniae.
